AGORA2 Streptococcus pasteurianus ATCC 43144: Vitamin B6 metabolism
Organism: Streptococcus pasteurianus ATCC 43144
10 reactions and 5 genes.

1. Erythrose 4-phosphate dehydrogenase (E4PD), EC 1.2.1.72
   D-Erythrose 4-phosphate + H2O + NAD+ ⇌ 4-Phospho-D-erythronate + 2 H+ + NADH  (cytosol)
   Genes: SGPB_RS09280
   MetaNetX MNXR1822

2. Pyridoxine biosynthesis glutamine amidotransferase (PLPS), EC 2.4.2.-
   Glyceraldehyde 3-phosphate + L-glutamine + D-ribulose 5-phosphate(2-) → L-glutamate + 3 H2O + H+ + phosphate + Pyridoxal 5-phosphate  (cytosol)
   MetaNetX MNXR79873

3. O-Phospho-4-hydroxy-L-threonine:2-oxoglutarate aminotransferase (OHPBAT), EC 2.6.1.52
   L-glutamate + 2-Oxo-3-hydroxy-4-phosphobutanoate ⇌ 2-Oxoglutarate + O-Phospho-4-hydroxy-L-threonine  (cytosol)
   Genes: SGPB_RS07970
   MetaNetX MNXR32039

4. 4-Hydroxy-L-threonine synthase (4HTHRS), EC 4.2.3.1
   H2O + O-Phospho-4-hydroxy-L-threonine → 4-Hydroxy-L-threonine + phosphate  (cytosol)
   Genes: SGPB_RS00315
   MetaNetX MNXR239

5. Pyridoxamine Kinase (PYDAMK), EC 2.7.1.35
   ATP + Pyridoxamine → ADP + H+ + Pyridoxamine 5-phosphate  (cytosol)
   Genes: SGPB_RS05090
   Rhea 25107; KEGG R02493; MetaNetX MNXR103357

6. Pyridoxamine 5-Phosphate Oxidase (PYAM5POr), EC 1.4.3.5
   H2O + O2 + Pyridoxamine 5-phosphate → Hydrogen peroxide + Ammonium + Pyridoxal 5-phosphate  (cytosol)
   Genes: SGPB_RS04045
   MetaNetX MNXR84084

7. Pyridoxal Kinase (PYDXK), EC 2.7.1.35
   ATP + Pyridoxal → ADP + H+ + Pyridoxal 5-phosphate  (cytosol)
   Genes: SGPB_RS05090
   Rhea 10227; KEGG R00174; MetaNetX MNXR103361

8. Pyridoxine Kinase (PYDXNK), EC 2.7.1.35
   ATP + Pyridoxine → ADP + H+ + Pyridoxine 5-phosphate  (cytosol)
   Genes: SGPB_RS05090
   Rhea 25111; KEGG R01909; MetaNetX MNXR103362

9. Pyridoxine 5-Phosphate Oxidase (PDX5PO), EC 1.4.3.5
   O2 + Pyridoxine 5-phosphate → Hydrogen peroxide + Pyridoxal 5-phosphate  (cytosol)
   Genes: SGPB_RS04045
   MetaNetX MNXR4138

10. pyridoxine 5-phosphate oxidase (anaerboic (PDX5PO2), EC 1.4.3.5
   NAD+ + Pyridoxine 5-phosphate → H+ + NADH + Pyridoxal 5-phosphate  (cytosol)

Genes: SGPB_RS00315, SGPB_RS09280, SGPB_RS07970, SGPB_RS04045, SGPB_RS05090